L-phenylalanine degradation in Pseudomonas spelaei

Class: Amino-acid degradation. Proteins placed by automatic annotation (unreviewed entries).

Sub-pathway: acetoacetate and fumarate from L-phenylalanine
Step 1 of 6: phenylalanine 4-monooxygenase (EC 1.14.16.1). Genes: GNF76_11740 (A0A6I3WAS4)
  (6R)-L-erythro-5,6,7,8-tetrahydrobiopterin + L-phenylalanine + O2 = (4aS,6R)-4a-hydroxy-L-erythro-5,6,7,8-tetrahydrobiopterin + L-tyrosine [RHEA:20273]
Step 4 of 6: homogentisate 1,2-dioxygenase (EC 1.13.11.5). Genes: hmgA (GNF76_03620, A0A6I3W1P0)
  homogentisate + O2 = 4-maleylacetoacetate + H(+) [RHEA:15449]

Not placed at a step:
Other members. Genes: fahA (GNF76_03615, A0A6I3VZR3)
